Lysine biosynthesis in unclassified Ruminococcus (metagenomic species pangenome msp_0420)
Subsystem of Gut microbiome atlas model msp_0420, a genome-scale metabolic model of unclassified Ruminococcus (metagenomic species pangenome msp_0420). It holds 16 reactions.
The model file names no subsystems; reactions are grouped by the subsystem or pathway that their identifiers have in BiGG, VMH, KEGG or MetaCyc, so a group may be only a fragment of its pathway.

- H2O + Acetyl-CoA + 2-Oxoglutarate → CoA + H+ + Homocitrate in the cytosol. 2-Hydroxybutane-1,2,4-tricarboxylate 2-oxoglutarate-lyase (EC 2.3.3.14, 4.1.3.21), no gene assigned.
- 2-Oxoglutarate + L-2-Aminoadipate ⇌ L-Glutamate + 2-Oxoadipate in the cytosol. L-2-Aminoadipate:2-oxoglutarate aminotransferase (EC 2.6.1.39), no gene assigned.
- 2-Oxoglutarate + N-acetyl-LL-2,6-diaminopimelate ⇌ L-Glutamate + L-2-Acetamido-6-oxopimelate in the cytosol. Acetyl-L,L-diaminopimelate aminotransferase (EC 2.6.1.-), no gene assigned.
- 2-Oxoglutarate + N-Succinyl-L-2,6-diaminopimelate ⇌ L-Glutamate + N-Succinyl-L-2-amino-6-oxopimelate in the cytosol. N-Succinyl-L-2,6-diaminoheptanedioate:2-ocoglytarate (EC 2.6.1.17), no gene assigned.
- H2O + Acetyl-CoA + tetrahydrodipicolinate ⇌ CoA + L-2-Acetamido-6-oxopimelate in the cytosol. Acetyl-CoA:L-2,3,4,5-tetrahydrodipicolinate N2-acetyltransferase (EC 2.3.1.89), no gene assigned.
- H2O + N-acetyl-LL-2,6-diaminopimelate → Acetate + LL-2,6-Diaminopimelate in the cytosol. N6-Acetyl-LL-2,6-diaminoheptanedioate amidohydrolase (EC 3.5.1.47), no gene assigned.
- H2O + N-Succinyl-L-2,6-diaminopimelate ⇌ Succinate + LL-2,6-Diaminopimelate in the cytosol. N-Succinyl-LL-2,6-diaminoheptanedioate amidohydrolase (EC 3.5.1.18), no gene assigned.
- LL-2,6-Diaminopimelate ⇌ meso-2,6-Diaminopimelate in the cytosol. LL-2,6-Diaminoheptanedioate 2-epimerase (EC 5.1.1.7), no gene assigned.
- H+ + meso-2,6-Diaminopimelate → CO2 + L-Lysine in the cytosol. meso-2,6-Diaminoheptanedioate carboxy-lyase (EC 4.1.1.20), no gene assigned.
- NADH + 2-Oxoglutarate + L-Lysine + H+ → H2O + NAD + Saccharopine in the cytosol. N6-(L-1,3-Dicarboxypropyl)-L-lysine:NAD+ oxidoreductase (EC 1.5.1.7), no gene assigned.
- H2O + NADP + meso-2,6-Diaminopimelate ⇌ NADPH + NH3 + H+ + L-2-Amino-6-oxopimelate in the cytosol. meso-2,6-diaminoheptanedioate:NADP+ oxidoreductase (deaminating) (EC 1.4.1.16), no gene assigned.
- ATP + meso-2,6-Diaminopimelate + UDP-N-acetylmuramoyl-L-alanyl-D-glutamate → ADP + Phosphate + H+ + UDP-N-acetylmuramoyl-L-alanyl-D-gamma-glutamyl-meso-2-6-diaminopimelate in the cytosol. UDP-N-acetylmuramoyl-L-alanyl-D-glutamate:meso-2,6- (EC 6.3.2.13), no gene assigned.
- ATP + Ala-Ala + UDP-N-acetylmuramoyl-L-alanyl-D-gamma-glutamyl-meso-2-6-diaminopimelate → ADP + Phosphate + H+ + UDP-N-acetylmuramoyl-L-alanyl-D-glutamyl-6-carboxy-L-lysyl-D-alanyl- D-alanine in the cytosol. UDP-N-acetylmuramoyl-L-alanyl-D-glutamyl-meso-2,6- (EC 6.3.2.10, 6.3.2.15), no gene assigned.
- 2-Oxoglutarate + LL-2,6-Diaminopimelate → H2O + L-Glutamate + H+ + tetrahydrodipicolinate in the cytosol. LL-2,6-diaminoheptanedioate:2-oxoglutarate aminotransferase (EC 2.6.1.83), no gene assigned.
- NAD + tetrahydrodipicolinate ⇌ NADH + H+ + Dihydrodipicolinate in the cytosol. 2,3,4,5-Tetrahydrodipicolinate:NAD+ oxidoreductase (EC 1.3.1.26), no gene assigned.
- NADP + tetrahydrodipicolinate ⇌ NADPH + H+ + Dihydrodipicolinate in the cytosol. 2,3,4,5-Tetrahydrodipicolinate:NADP+ oxidoreductase (EC 1.3.1.26), no gene assigned.